# ORGLA12G0120900 targets

Organism: Oryza glaberrima
Source: PlantRegMap
Method: promoter motif matches that lie in conserved elements or pass the FunTFBS conservation filter

Targets with a functional binding site (FunTFBS) (134):
EPlOGLG00000000801, EPlOGLG00000000843, EPlOGLG00000000860, EPlOGLG00000001571, EPlOGLG00000001818, EPlOGLG00000003262, EPlOGLG00000003767, EPlOGLG00000003853, EPlOGLG00000006219, EPlOGLG00000006550, EPlOGLG00000008116, EPlOGLG00000008882, EPlOGLG00000009940, EPlOGLG00000010459, EPlOGLG00000010914, EPlOGLG00000012025, EPlOGLG00000012990, EPlOGLG00000013030, EPlOGLG00000013773, EPlOGLG00000015031, EPlOGLG00000017072, EPlOGLG00000017099, EPlOGLG00000018131, EPlOGLG00000018940, EPlOGLG00000019630,
EPlOGLG00000019749, EPlOGLG00000023102, EPlOGLG00000023632, EPlOGLG00000024243, EPlOGLG00000024292, EPlOGLG00000024300, EPlOGLG00000025612, EPlOGLG00000025944, EPlOGLG00000026004, EPlOGLG00000026082, EPlOGLG00000026481, EPlOGLG00000027755, EPlOGLG00000028797, EPlOGLG00000030186, EPlOGLG00000031409, EPlOGLG00000031553, EPlOGLG00000032633, EPlOGLG00000033418, EPlOGLG00000034939, EPlOGLG00000035694, EPlOGLG00000035976, EPlOGLG00000036181, EPlOGLG00000036650, EPlOGLG00000036838, EPlOGLG00000037625,
EPlOGLG00000038213, EPlOGLG00000039361, EPlOGLG00000039450, EPlOGLG00000039881, EPlOGLG00000040098, EPlOGLG00000040323, EPlOGLG00000040488, ORGLA01G0049700, ORGLA01G0075700, ORGLA01G0079900, ORGLA01G0100500, ORGLA01G0119700, ORGLA01G0131100, ORGLA01G0249800, ORGLA01G0295600, ORGLA01G0300900, ORGLA01G0315500, ORGLA01G0353300, ORGLA01G0393700, ORGLA02G0054100, ORGLA02G0108500, ORGLA02G0134000, ORGLA02G0165000, ORGLA02G0165100, ORGLA02G0201500,
ORGLA02G0213900, ORGLA02G0214200, ORGLA03G0000800, ORGLA03G0015100, ORGLA03G0074100, ORGLA03G0113900, ORGLA03G0138300, ORGLA03G0145500, ORGLA03G0186600, ORGLA03G0250700, ORGLA03G0256300, ORGLA03G0278100, ORGLA03G0280200, ORGLA03G0335300, ORGLA03G0336800, ORGLA03G0340000, ORGLA03G0349600, ORGLA03G0387800, ORGLA04G0076000, ORGLA04G0117600, ORGLA04G0164700, ORGLA04G0192600, ORGLA04G0242500, ORGLA05G0135400, ORGLA05G0218300,
ORGLA06G0021400, ORGLA06G0069500, ORGLA06G0098700, ORGLA06G0178000, ORGLA06G0194300, ORGLA06G0234700, ORGLA07G0028300, ORGLA07G0039900, ORGLA07G0059800, ORGLA07G0149100, ORGLA07G0172500, ORGLA07G0176400, ORGLA08G0000700, ORGLA08G0008500, ORGLA08G0017600, ORGLA08G0136400, ORGLA08G0144500, ORGLA08G0160000, ORGLA08G0184400, ORGLA08G0201100, ORGLA09G0006100, ORGLA09G0015200, ORGLA09G0141900, ORGLA09G0148700, ORGLA09G0158800,
ORGLA10G0069400, ORGLA10G0130100, ORGLA10G0139200, ORGLA11G0164200, ORGLA11G0173800, ORGLA12G0057700, ORGLA12G0118300, ORGLA12G0120200, ORGLA12G0126100

Targets with a motif in a conserved element (648):
EPlOGLG00000000789, EPlOGLG00000000793, EPlOGLG00000000811, EPlOGLG00000001017, EPlOGLG00000001266, EPlOGLG00000001286, EPlOGLG00000001421, EPlOGLG00000001660, EPlOGLG00000001783, EPlOGLG00000001784, EPlOGLG00000001806, EPlOGLG00000001888, EPlOGLG00000001966, EPlOGLG00000001974, EPlOGLG00000002107, EPlOGLG00000002309, EPlOGLG00000002343, EPlOGLG00000002995, EPlOGLG00000003108, EPlOGLG00000003122, EPlOGLG00000003992, EPlOGLG00000004283, EPlOGLG00000004630, EPlOGLG00000005075, EPlOGLG00000005095,
EPlOGLG00000005885, EPlOGLG00000005935, EPlOGLG00000006030, EPlOGLG00000006082, EPlOGLG00000006743, EPlOGLG00000007028, EPlOGLG00000007769, EPlOGLG00000008081, EPlOGLG00000008270, EPlOGLG00000008340, EPlOGLG00000008545, EPlOGLG00000008745, EPlOGLG00000008786, EPlOGLG00000009127, EPlOGLG00000009151, EPlOGLG00000009230, EPlOGLG00000009288, EPlOGLG00000009436, EPlOGLG00000009540, EPlOGLG00000009801, EPlOGLG00000009984, EPlOGLG00000010681, EPlOGLG00000011331, EPlOGLG00000012497, EPlOGLG00000012643,
EPlOGLG00000013372, EPlOGLG00000013493, EPlOGLG00000013954, EPlOGLG00000014181, EPlOGLG00000014360, EPlOGLG00000014404, EPlOGLG00000014662, EPlOGLG00000015030, EPlOGLG00000015110, EPlOGLG00000015312, EPlOGLG00000015624, EPlOGLG00000015787, EPlOGLG00000016103, EPlOGLG00000016567, EPlOGLG00000016569, EPlOGLG00000016604, EPlOGLG00000016938, EPlOGLG00000016951, EPlOGLG00000017261, EPlOGLG00000017391, EPlOGLG00000017663, EPlOGLG00000017751, EPlOGLG00000018093, EPlOGLG00000018126, EPlOGLG00000018327,
EPlOGLG00000018442, EPlOGLG00000018453, EPlOGLG00000018464, EPlOGLG00000018471, EPlOGLG00000018789, EPlOGLG00000018817, EPlOGLG00000018849, EPlOGLG00000018985, EPlOGLG00000019066, EPlOGLG00000019163, EPlOGLG00000019168, EPlOGLG00000019342, EPlOGLG00000019711, EPlOGLG00000019740, EPlOGLG00000019842, EPlOGLG00000019868, EPlOGLG00000019870, EPlOGLG00000019896, EPlOGLG00000019906, EPlOGLG00000019910, EPlOGLG00000020029, EPlOGLG00000020127, EPlOGLG00000020147, EPlOGLG00000020168, EPlOGLG00000020467,
EPlOGLG00000020476, EPlOGLG00000020677, EPlOGLG00000020807, EPlOGLG00000020861, EPlOGLG00000021158, EPlOGLG00000021179, EPlOGLG00000021294, EPlOGLG00000021327, EPlOGLG00000021440, EPlOGLG00000021748, EPlOGLG00000021874, EPlOGLG00000022000, EPlOGLG00000022575, EPlOGLG00000022676, EPlOGLG00000022702, EPlOGLG00000022793, EPlOGLG00000022952, EPlOGLG00000023105, EPlOGLG00000023213, EPlOGLG00000023392, EPlOGLG00000023428, EPlOGLG00000023446, EPlOGLG00000023537, EPlOGLG00000023602, EPlOGLG00000023777,
EPlOGLG00000023891, EPlOGLG00000023970, EPlOGLG00000023983, EPlOGLG00000024127, EPlOGLG00000024128, EPlOGLG00000024219, EPlOGLG00000024373, EPlOGLG00000024533, EPlOGLG00000024539, EPlOGLG00000024601, EPlOGLG00000024634, EPlOGLG00000024671, EPlOGLG00000024999, EPlOGLG00000025112, EPlOGLG00000025225, EPlOGLG00000025262, EPlOGLG00000025315, EPlOGLG00000025372, EPlOGLG00000025742, EPlOGLG00000025820, EPlOGLG00000025916, EPlOGLG00000026005, EPlOGLG00000026021, EPlOGLG00000026111, EPlOGLG00000026494,
EPlOGLG00000026574, EPlOGLG00000026596, EPlOGLG00000026657, EPlOGLG00000027395, EPlOGLG00000027515, EPlOGLG00000027787, EPlOGLG00000027797, EPlOGLG00000029088, EPlOGLG00000029435, EPlOGLG00000029576, EPlOGLG00000029909, EPlOGLG00000030412, EPlOGLG00000030560, EPlOGLG00000030562, EPlOGLG00000030599, EPlOGLG00000030688, EPlOGLG00000030690, EPlOGLG00000031051, EPlOGLG00000031112, EPlOGLG00000031128, EPlOGLG00000031135, EPlOGLG00000031148, EPlOGLG00000031230, EPlOGLG00000031356, EPlOGLG00000031362,
EPlOGLG00000031387, EPlOGLG00000031392, EPlOGLG00000031411, EPlOGLG00000031437, EPlOGLG00000031450, EPlOGLG00000031453, EPlOGLG00000031564, EPlOGLG00000031615, EPlOGLG00000031616, EPlOGLG00000031627, EPlOGLG00000031628, EPlOGLG00000031634, EPlOGLG00000031640, EPlOGLG00000031642, EPlOGLG00000031644, EPlOGLG00000031878, EPlOGLG00000032170, EPlOGLG00000032188, EPlOGLG00000032726, EPlOGLG00000033108, EPlOGLG00000033186, EPlOGLG00000033187, EPlOGLG00000033298, EPlOGLG00000033566, EPlOGLG00000034135,
EPlOGLG00000034670, EPlOGLG00000034740, EPlOGLG00000034848, EPlOGLG00000034883, EPlOGLG00000034901, EPlOGLG00000034926, EPlOGLG00000035320, EPlOGLG00000035462, EPlOGLG00000035516, EPlOGLG00000035594, EPlOGLG00000036002, EPlOGLG00000036134, EPlOGLG00000036331, EPlOGLG00000036702, EPlOGLG00000036728, EPlOGLG00000036975, EPlOGLG00000037091, EPlOGLG00000037334, EPlOGLG00000037518, EPlOGLG00000037524, EPlOGLG00000037631, EPlOGLG00000037776, EPlOGLG00000038001, EPlOGLG00000038048, EPlOGLG00000038373,
EPlOGLG00000038509, EPlOGLG00000038735, EPlOGLG00000038752, EPlOGLG00000038931, EPlOGLG00000038938, EPlOGLG00000038952, EPlOGLG00000038988, EPlOGLG00000039039, EPlOGLG00000039488, EPlOGLG00000039627, EPlOGLG00000039684, EPlOGLG00000039697, EPlOGLG00000039746, EPlOGLG00000039766, EPlOGLG00000040377, EPlOGLG00000040545, EPlOGLG00000040582, EPlOGLG00000040939, EPlOGLG00000040954, EPlOGLG00000040964, ORGLA01G0007200, ORGLA01G0008800, ORGLA01G0010700, ORGLA01G0024500, ORGLA01G0025800,
ORGLA01G0027600, ORGLA01G0033800, ORGLA01G0044500, ORGLA01G0050700, ORGLA01G0059700, ORGLA01G0081600, ORGLA01G0109400, ORGLA01G0116100, ORGLA01G0119500, ORGLA01G0123800, ORGLA01G0132900, ORGLA01G0140100, ORGLA01G0150900, ORGLA01G0161200, ORGLA01G0165200, ORGLA01G0174200, ORGLA01G0175400, ORGLA01G0186800, ORGLA01G0187600, ORGLA01G0197100, ORGLA01G0204200, ORGLA01G0210900, ORGLA01G0221000, ORGLA01G0222900, ORGLA01G0233900,
ORGLA01G0235200, ORGLA01G0245000, ORGLA01G0248500, ORGLA01G0260300, ORGLA01G0273700, ORGLA01G0278000, ORGLA01G0283500, ORGLA01G0285900, ORGLA01G0292300, ORGLA01G0297200, ORGLA01G0298500, ORGLA01G0299800, ORGLA01G0317700, ORGLA01G0321500, ORGLA01G0329100, ORGLA01G0334300, ORGLA01G0336400, ORGLA01G0344300, ORGLA01G0344400, ORGLA01G0347500, ORGLA01G0348400, ORGLA01G0349900, ORGLA01G0356800, ORGLA01G0359200, ORGLA01G0359400,
ORGLA01G0367600, ORGLA01G0378500, ORGLA01G0378700, ORGLA01G0385900, ORGLA01G0393200, ORGLA01G0393300, ORGLA01G0406000, ORGLA02G0006700, ORGLA02G0014600, ORGLA02G0017700, ORGLA02G0017800, ORGLA02G0021400, ORGLA02G0036300, ORGLA02G0046200, ORGLA02G0048700, ORGLA02G0049500, ORGLA02G0052600, ORGLA02G0065600, ORGLA02G0090200, ORGLA02G0108600, ORGLA02G0120000, ORGLA02G0140200, ORGLA02G0172400, ORGLA02G0184700, ORGLA02G0186700,
ORGLA02G0190400, ORGLA02G0195700, ORGLA02G0203000, ORGLA02G0213600, ORGLA02G0214500, ORGLA02G0219700, ORGLA02G0220800, ORGLA02G0240100, ORGLA02G0244300, ORGLA02G0248300, ORGLA02G0254500, ORGLA02G0258100, ORGLA02G0261600, ORGLA02G0264600, ORGLA02G0284300, ORGLA02G0287800, ORGLA02G0295000, ORGLA02G0298100, ORGLA02G0300400, ORGLA02G0325000, ORGLA02G0325100, ORGLA02G0327700, ORGLA02G0349100, ORGLA03G0000200, ORGLA03G0000300,
ORGLA03G0019700, ORGLA03G0020000, ORGLA03G0021600, ORGLA03G0025100, ORGLA03G0027600, ORGLA03G0049300, ORGLA03G0056700, ORGLA03G0060200, ORGLA03G0063700, ORGLA03G0064100, ORGLA03G0066900, ORGLA03G0067800, ORGLA03G0069800, ORGLA03G0073300, ORGLA03G0095300, ORGLA03G0110500, ORGLA03G0120300, ORGLA03G0121200, ORGLA03G0121800, ORGLA03G0125600, ORGLA03G0129000, ORGLA03G0130400, ORGLA03G0136400, ORGLA03G0136700, ORGLA03G0137100,
ORGLA03G0139900, ORGLA03G0142400, ORGLA03G0144100, ORGLA03G0151800, ORGLA03G0162200, ORGLA03G0186900, ORGLA03G0187400, ORGLA03G0210500, ORGLA03G0231500, ORGLA03G0242700, ORGLA03G0260400, ORGLA03G0262200, ORGLA03G0288100, ORGLA03G0289900, ORGLA03G0302500, ORGLA03G0302700, ORGLA03G0304600, ORGLA03G0309000, ORGLA03G0310200, ORGLA03G0314300, ORGLA03G0316800, ORGLA03G0322100, ORGLA03G0327600, ORGLA03G0341400, ORGLA03G0344900,
ORGLA03G0346800, ORGLA03G0347300, ORGLA03G0347700, ORGLA03G0356300, ORGLA03G0361300, ORGLA03G0361400, ORGLA03G0364300, ORGLA03G0405800, ORGLA03G0409100, ORGLA03G0409900, ORGLA03G0416700, ORGLA04G0001600, ORGLA04G0010900, ORGLA04G0022500, ORGLA04G0045500, ORGLA04G0059100, ORGLA04G0070500, ORGLA04G0076600, ORGLA04G0077500, ORGLA04G0085900, ORGLA04G0099100, ORGLA04G0099800, ORGLA04G0102400, ORGLA04G0114400, ORGLA04G0116300,
ORGLA04G0117800, ORGLA04G0123800, ORGLA04G0126200, ORGLA04G0147900, ORGLA04G0149900, ORGLA04G0152400, ORGLA04G0156900, ORGLA04G0157700, ORGLA04G0159500, ORGLA04G0165500, ORGLA04G0165900, ORGLA04G0173000, ORGLA04G0175500, ORGLA04G0177800, ORGLA04G0187200, ORGLA04G0193600, ORGLA04G0204100, ORGLA04G0210000, ORGLA04G0215200, ORGLA04G0221400, ORGLA04G0225800, ORGLA04G0228700, ORGLA04G0229500, ORGLA04G0230800, ORGLA04G0234100,
ORGLA04G0235100, ORGLA04G0252900, ORGLA04G0254200, ORGLA04G0254800, ORGLA04G0265600, ORGLA04G0273700, ORGLA05G0016300, ORGLA05G0037800, ORGLA05G0039600, ORGLA05G0047000, ORGLA05G0057800, ORGLA05G0060200, ORGLA05G0060500, ORGLA05G0098000, ORGLA05G0098800, ORGLA05G0125200, ORGLA05G0130800, ORGLA05G0131100, ORGLA05G0140300, ORGLA05G0144900, ORGLA05G0145600, ORGLA05G0157000, ORGLA05G0167800, ORGLA05G0170700, ORGLA05G0173900,
ORGLA05G0176500, ORGLA05G0179900, ORGLA05G0187100, ORGLA05G0187600, ORGLA05G0216100, ORGLA05G0223000, ORGLA05G0225400, ORGLA05G0227600, ORGLA05G0236000, ORGLA05G0237900, ORGLA06G0007100, ORGLA06G0019800, ORGLA06G0023800, ORGLA06G0035400, ORGLA06G0048700, ORGLA06G0050800, ORGLA06G0052000, ORGLA06G0052300, ORGLA06G0062600, ORGLA06G0068300, ORGLA06G0069700, ORGLA06G0074600, ORGLA06G0080600, ORGLA06G0081700, ORGLA06G0099200,
ORGLA06G0114500, ORGLA06G0114800, ORGLA06G0117600, ORGLA06G0121100, ORGLA06G0133500, ORGLA06G0140000, ORGLA06G0147000, ORGLA06G0160100, ORGLA06G0162400, ORGLA06G0165500, ORGLA06G0168100, ORGLA06G0170100, ORGLA06G0187000, ORGLA06G0187100, ORGLA06G0195400, ORGLA06G0199600, ORGLA06G0204800, ORGLA06G0213800, ORGLA06G0218600, ORGLA06G0218700, ORGLA06G0227600, ORGLA06G0286200, ORGLA06G0297800, ORGLA06G0298200, ORGLA07G0005600,
ORGLA07G0021300, ORGLA07G0021500, ORGLA07G0022800, ORGLA07G0032600, ORGLA07G0036800, ORGLA07G0036900, ORGLA07G0041900, ORGLA07G0042400, ORGLA07G0059400, ORGLA07G0076600, ORGLA07G0091400, ORGLA07G0091600, ORGLA07G0092500, ORGLA07G0097400, ORGLA07G0105800, ORGLA07G0113600, ORGLA07G0117500, ORGLA07G0123200, ORGLA07G0127500, ORGLA07G0143100, ORGLA07G0153500, ORGLA07G0159000, ORGLA07G0161500, ORGLA07G0165800, ORGLA07G0191300,
ORGLA07G0196000, ORGLA07G0196100, ORGLA07G0216000, ORGLA07G0223300, ORGLA07G0243400, ORGLA07G0252000, ORGLA08G0019500, ORGLA08G0020200, ORGLA08G0028500, ORGLA08G0066300, ORGLA08G0073000, ORGLA08G0074400, ORGLA08G0074500, ORGLA08G0078500, ORGLA08G0080800, ORGLA08G0103400, ORGLA08G0125500, ORGLA08G0138400, ORGLA08G0140300, ORGLA08G0145000, ORGLA08G0147000, ORGLA08G0152600, ORGLA08G0161900, ORGLA08G0169500, ORGLA08G0172100,
ORGLA08G0177200, ORGLA08G0187100, ORGLA08G0211200, ORGLA08G0223600, ORGLA08G0230500, ORGLA09G0001600, ORGLA09G0004000, ORGLA09G0032300, ORGLA09G0037900, ORGLA09G0047700, ORGLA09G0048200, ORGLA09G0054800, ORGLA09G0078000, ORGLA09G0087300, ORGLA09G0094700, ORGLA09G0096400, ORGLA09G0102600, ORGLA09G0104500, ORGLA09G0104800, ORGLA09G0105800, ORGLA09G0109100, ORGLA09G0110500, ORGLA09G0120800, ORGLA09G0124700, ORGLA09G0124800,
ORGLA09G0137700, ORGLA09G0139000, ORGLA09G0148600, ORGLA09G0152100, ORGLA09G0152600, ORGLA09G0165400, ORGLA09G0167300, ORGLA10G0030300, ORGLA10G0031400, ORGLA10G0043100, ORGLA10G0047700, ORGLA10G0072300, ORGLA10G0078900, ORGLA10G0088900, ORGLA10G0113500, ORGLA10G0134600, ORGLA10G0138900, ORGLA10G0151200, ORGLA10G0160300, ORGLA10G0168200, ORGLA11G0031900, ORGLA11G0034100, ORGLA11G0036100, ORGLA11G0046600, ORGLA11G0049200,
ORGLA11G0053200, ORGLA11G0070100, ORGLA11G0090700, ORGLA11G0091500, ORGLA11G0098500, ORGLA11G0133800, ORGLA11G0145900, ORGLA11G0155900, ORGLA11G0161200, ORGLA11G0170100, ORGLA11G0185700, ORGLA11G0213200, ORGLA11G0222800, ORGLA12G0062500, ORGLA12G0065600, ORGLA12G0085500, ORGLA12G0113600, ORGLA12G0125600, ORGLA12G0133500, ORGLA12G0147100, ORGLA12G0154300, ORGLA12G0154600, ORGLA12G0184000
